Fructose and mannose metabolism in Streptacidiphilus albus JL83
Subsystem of EMBL GEMs Streptacidiphilus albus JL83, a genome-scale metabolic model of Streptacidiphilus albus JL83. It holds 3 reactions and 5 genes.
The model file names no subsystems; reactions are grouped by the subsystem or pathway that their identifiers have in BiGG, VMH, KEGG or MetaCyc, so a group may be only a fragment of its pathway.

1. D Fructose 1 phosphate D glyceraldehyde 3 phosphate lyase, EC 4.1.2.13
   D-Fructose 1-phosphate <=> Dihydroxyacetone phosphate + D-Glyceraldehyde  (cytosol)
   Genes: WP_034087335.1 or WP_034091475.1

2. Mannose 1 phosphate guanylyltransferase, EC 2.7.7.13
   GTP + H+ + D-Mannose 1-phosphate => GDP-D-mannose + Diphosphate  (cytosol)
   Genes: WP_034087322.1 or WP_042437598.1 or WP_042440382.1

3. L-rhamnose transport via proton symport
   H+ [extracellular space] + L-Rhamnose [extracellular space] => H+ [cytosol] + L-Rhamnose [cytosol]

Genes: WP_034087335.1, WP_034091475.1, WP_034087322.1, WP_042437598.1, WP_042440382.1